GMP biosynthesis in Oceanospirillum linum

Class: Purine metabolism. Proteins placed by automatic annotation (unreviewed entries).

Sub-pathway: GMP from XMP (L-Gln route)
Step 1 of 1: GMP synthase (glutamine-hydrolyzing) (EC 6.3.5.2). Genes: guaA (BTA35_0204535, A0A1T1HFX6)
  XMP + L-glutamine + ATP + H2O = GMP + L-glutamate + AMP + diphosphate + 2 H(+) [RHEA:11680]
